Phospholipid biosynthesis in Fuscovulum blasticum 285

Genome GCF_003071405.1 (Alphaproteobacteria); 7 of 8 orthologous groups present.

- PlsB, Glycerol-3-phosphate O-acyltransferase (COG2937; EC 2.3.1.15): B6K69_RS07530 (WP_108643342.1, 448 aa)
  sn-glycerol 3-phosphate + an acyl-CoA = a 1-acyl-sn-glycero-3-phosphate + CoA
- PlsC, 1-acyl-sn-glycerol-3-phosphate acyltransferase (COG0204; EC 2.3.1.51): B6K69_RS00100 (WP_228156869.1, 269 aa), B6K69_RS01070 (WP_108642468.1, 220 aa), B6K69_RS09675 (WP_108643630.1, 241 aa)
  a 1-acyl-sn-glycero-3-phosphate + an acyl-CoA = a 1,2-diacyl-sn-glycero-3-phosphate + CoA
- CdsA, CDP-diglyceride synthetase (COG0575; EC 2.7.7.41): B6K69_RS03135 (WP_107673863.1, 282 aa)
  a 1,2-diacyl-sn-glycero-3-phosphate + CTP + H(+) = a CDP-1,2-diacyl-sn-glycerol + diphosphate
- Cls, Phosphatidylserine/phosphatidylglycerophosphate/cardiolipin synthase (COG1502; EC 2.7.8.8): B6K69_RS07040 (WP_108643279.1, 450 aa)
  a CDP-1,2-diacyl-sn-glycerol + L-serine = a 1,2-diacyl-sn-glycero-3-phospho-L-serine + CMP + H(+)
- Psd, Phosphatidylserine decarboxylase (COG0688; EC 4.1.1.65): B6K69_RS05145 (WP_108643027.1, 230 aa)
  a 1,2-diacyl-sn-glycero-3-phospho-L-serine + H(+) = a 1,2-diacyl-sn-glycero-3-phosphoethanolamine + CO2
- PgsA, Phosphatidylglycerophosphate synthase (COG0558; EC 2.7.8.5): B6K69_RS01080 (WP_108642469.1, 209 aa), B6K69_RS04280 (WP_108642899.1, 202 aa), B6K69_RS08780 (WP_108643505.1, 221 aa)
  a CDP-1,2-diacyl-sn-glycerol + sn-glycerol 3-phosphate = a 1,2-diacyl-sn-glycero-3-phospho-(1'-sn-glycero-3'-phosphate) + CMP + H(+)
- PgpA, Phosphatidylglycerophosphatase A (COG1267; EC 3.1.3.27): B6K69_RS02160 (WP_108642608.1, 163 aa)
  a 1,2-diacyl-sn-glycero-3-phospho-(1'-sn-glycero-3'-phosphate) + H2O = a 1,2-diacyl-sn-glycero-3-phospho-(1'-sn-glycerol) + phosphate
Not found in this genome: PgpB (COG0671)
